Pathway: DNA replication - Nitratifractor salsuginis
KEGG pathway nsa03030
Organism: Nitratifractor salsuginis (Prokaryotes > Bacteria > Campylobacterota > Nitratifractor)
The steps and any description are KEGG's general ones. This genome's genes are matched to them by orthology.
Class: Genetic Information Processing > Replication and repair

A complex network of interacting proteins and enzymes is required for DNA replication. Generally, DNA replication follows a multistep enzymatic pathway. At the DNA replication fork, a DNA helicase (DnaB or MCM complex) precedes the DNA synthetic machinery and unwinds the duplex parental DNA in cooperation with the SSB or RPA. On the leading strand, replication occurs continuously in a 5 to 3 direction, whereas on the lagging strand, DNA replication occurs discontinuously by synthesis and joining of short Okazaki fragments. In prokaryotes, the leading strand replication apparatus consists of a DNA polymerase (pol III core), a sliding clamp (beta), and a clamp loader (gamma delta complex). The DNA primase (DnaG) is needed to form RNA primers. Normally, during replication of the lagging-strand DNA template, an RNA primer is removed either by an RNase H or by the 5 to 3 exonuclease activity of DNA pol I, and the DNA ligase joins the Okazaki fragments. In eukaryotes, three DNA polymerases (alpha, delta, and epsilon) have been identified. DNA primase forms a permanent complex with DNA polymerase alpha. PCNA and RFC function as a clamp and a clamp loader. FEN 1 and RNase H1 remove the RNA from the Okazaki fragments and DNA ligase I joins the DNA.

## Genes
  Nitsa_0152: DNA polymerase III, epsilon subunit [K02342; EC 2.7.7.7]
  Nitsa_0354: DNA polymerase III, alpha subunit [K02337; EC 2.7.7.7]
  Nitsa_0264: DNA polymerase III, subunits gamma and tau [K02343; EC 2.7.7.7]
  Nitsa_0640: DNA polymerase III, delta' subunit [K02341; EC 2.7.7.7]
  Nitsa_0376: DNA polymerase III delta [K02340; EC 2.7.7.7]
  Nitsa_0002: DNA polymerase III, beta subunit [K02338; EC 2.7.7.7]
  Nitsa_2026: primary replicative DNA helicase [K02314; EC 5.6.2.3]
  Nitsa_2074: DNA primase [K02316; EC 2.7.7.101]
  Nitsa_1876: single-strand binding protein [K03111]
  Nitsa_1192: single-strand binding protein [K03111]
  Nitsa_1816: single-strand binding protein [K03111]
  Nitsa_2072: RNase HI [K03469; EC 3.1.26.4]
  Nitsa_0138: RNase HII [K03470; EC 3.1.26.4]
  Nitsa_0645: DNA ligase, NAD-dependent [K01972; EC 6.5.1.2]
